Teichoic acid biosynthesis - Pantoea phytostimulans
KEGG pathway pphi00552
Organism: Pantoea phytostimulans (Prokaryotes > Bacteria > Enterobacteria > Pantoea)
Genes are placed on KEGG's reference pathway by orthology. The organism may not use every step.
Only part of this genome's gene assignments is listed here.
Class: Metabolism > Glycan biosynthesis and metabolism

[Reactions]
di-trans,poly-cis-Undecaprenyl diphosphate => di-trans,poly-cis-Undecaprenyl phosphate. di-trans,poly-cis-Undecaprenyl diphosphate + H2O <=> di-trans,poly-cis-Undecaprenyl phosphate + Orthophosphate (R05627, EC 3.6.1.27). Catalysed by undecaprenyl-diphosphatase: bacA (ACF2G4_11625); undecaprenyl-diphosphatase: ybjG (ACF2G4_02280).
UDP-N-acetyl-D-glucosamine + di-trans,poly-cis-Undecaprenyl phosphate => N-Acetyl-alpha-D-glucosaminyl-diphospho-ditrans,octacis-undecaprenol. UDP-N-acetyl-D-glucosamine + di-trans,poly-cis-Undecaprenyl phosphate <=> N-Acetyl-alpha-D-glucosaminyl-diphospho-ditrans,octacis-undecaprenol + UMP (R12859, EC 2.7.8.33). Catalysed by UDP-GlcNAc:undecaprenyl-phosphate/decaprenyl-phosphate GlcNAc-1-phosphate transferase: wecA (ACF2G4_15190).
